OR10W1
Organism: Homo sapiens
Evidence: text mining, prediction, high-throughput screens or automatic expansion of pathway diagrams; not curated as such by hand
Identifier: Q8NGF6
Protein name: Olfactory receptor 10W1

Text-mined or predicted regulation:
- Transcription factors without a cited paper, each regulates transcription of OR10W1: CTCF, GATA3 [PAZAR, DoRothEA confidence D]

Intercellular roles and location: cell surface, plasma membrane, receptor, transmembrane